Organism: Acer truncatum
Source: MapMan bin assignment (PLAZA 5.0)

Subgroup 1 (57):
Atru.chr2.3906, Atru.chr12.203, Atru.chr7.2541, Atru.chr2.3616, Atru.chr8.2526, Atru.chr7.1919, Atru.chr6.2590, Atru.chr6.2076, Atru.chr12.1782, Atru.chr8.2350, Atru.chr8.1995, Atru.chr8.344, Atru.chr6.1003, Atru.chr5.856, Atru.chr2.3873, Atru.chr1.2580, Atru.chr5.1597, Atru.chr10.684, Atru.chr10.2411, Atru.chr4.3047, Atru.chr11.1895, Atru.chr9.2113, Atru.chr11.1669, Atru.chr7.53, Atru.chr13.744,
Atru.chr7.2657, Atru.chr5.983, Atru.chr8.2579, Atru.chr12.201_Atru.chr12.202, Atru.chr1.252, Atru.chr11.1674, Atru.chr3.267, Atru.chr10.1366, Atru.chr4.480, Atru.chr5.580, Atru.chr4.410, Atru.chr2.840, Atru.chr3.2384, Atru.chr5.965, Atru.chr6.3220, Atru.chr6.1828, Atru.chr11.2356, Atru.chr9.2304, Atru.chr2.3488, Atru.chr11.1706, Atru.chr5.562, Atru.chr5.640, Atru.chr5.585, Atru.chr7.1891, Atru.chr8.95,
Atru.chr7.2542, Atru.chr5.112, Atru.chr9.2017, Atru.chr2.3878, Atru.chr10.1574, Atru.chr6.3354, Atru.chr10.2262

Subgroup 2 (3):
Atru.chr6.1710 Atru.chr13.1127 Atru.chr10.1861

MapMan bin: RNA biosynthesis > transcriptional regulation > WRKY transcription factor activity
Identifier: 15.5.22
Parent bin: RNA biosynthesis > transcriptional regulation
Child terms with annotated genes: RNA biosynthesis > transcriptional regulation > WRKY transcription factor activity > transcription factor (WRKY) (57); RNA biosynthesis > transcriptional regulation > WRKY transcription factor activity > WRKY-regulatory transcriptional co-factor (VQ) (3)
